A KEGG organism pathway
Organism: Streptomyces collinus (Prokaryotes > Bacteria > Actinomycetota > Streptomyces)
The steps and any description are KEGG's general ones. This genome's genes are matched to them by orthology.
Only part of this genome's gene assignments is listed here.

Reactions:
* Homogentisate => 4-Maleylacetoacetate. Homogentisate + Oxygen <=> 4-Maleylacetoacetate (R02519, EC 1.13.11.5). Catalysed by homogentisate 1,2-dioxygenase: B446_08895.
* 4-Fumarylacetoacetate => Fumarate + Acetoacetate. Acetoacetate + Fumarate <=> 4-Fumarylacetoacetate + H2O (R01364, EC 3.7.1.2). Catalysed by fumarylacetoacetase: B446_21570.
* Acrylamide => Acrylic acid. Acrylic acid + Ammonia <=> Acrylamide + H2O (R05551, EC 3.5.1.4). Catalysed by amidase: B446_31790, B446_32045.
* 2-Phenylacetamide => Phenylacetic acid. 2-Phenylacetamide + H2O <=> Phenylacetic acid + Ammonia (R02540, EC 3.5.1.4). Catalysed by amidase: B446_31790, B446_32045.

This pathway is Styrene degradation - Streptomyces collinus.
KEGG pathway sci00643
Class: Metabolism > Xenobiotics biodegradation and metabolism
